One subsystem of AGORA2 Acidaminococcus massiliensis Marseille P2828, a genome-scale metabolic model of Acidaminococcus massiliensis Marseille P2828, version 2.01: 12 reactions and 11 genes.

- N6-(1,2-Dicarboxyethyl)-AMP ⇌ AMP + Fumarate in the cytosol. adenylsuccinate lyase (EC 4.3.2.2), encoded by purB [BQ2657_RS00185] or purB [BQ2657_RS00185].
- (S)-2-[5-Amino-1-(5-phospho-D-ribosyl)imidazole-4-carboxamido]succinate ⇌ 5-Amino-1-(5-Phospho-D-ribosyl)imidazole-4-carboxamide + Fumarate in the cytosol. adenylosuccinate lyase (EC 4.3.2.2), encoded by purB [BQ2657_RS00185].
- 10-Formyltetrahydrofolate + 5-Amino-1-(5-Phospho-D-ribosyl)imidazole-4-carboxamide ⇌ 5-Formamido-1-(5-phospho-D-ribosyl)imidazole-4-carboxamide + 5,6,7,8-Tetrahydrofolate in the cytosol. Phosphoribosylaminoimidazolecarboxamide Formyltransferase (EC 2.1.2.3), encoded by BQ2657_RS10405 or BQ2657_RS07305.
- H2O + IMP ⇌ 5-Formamido-1-(5-phospho-D-ribosyl)imidazole-4-carboxamide in the cytosol. IMP Cyclohydrolase (EC 2.1.2.3, 3.5.4.10), encoded by BQ2657_RS10405.
- 5-Amino-4-imidazolecarboxyamide + 5-Phospho-alpha-D-ribose 1-diphosphate → 5-Amino-1-(5-Phospho-D-ribosyl)imidazole-4-carboxamide + H+ + Diphosphate in the cytosol. 1-(5-Phosphoribosyl)-5-amino-4-imidazolecarboxamide:pyrophosphate phosphoribosyltransferase, encoded by BQ2657_RS01760.
- 5-amino-1-(5-phospho-D-ribosyl)imidazole-4-carboxylate ⇌ 5-phosphoribosyl-5-carboxyaminoimidazole in the cytosol. phosphoribosylaminoimidazole carboxylase (mutase rxn) (EC 5.4.99.18), encoded by purE [BQ2657_RS10425].
- L-glutamine + H2O + 5-Phospho-alpha-D-ribose 1-diphosphate → L-glutamate + Diphosphate + 5-Phospho-beta-D-ribosylamine in the cytosol. Glutamine Phosphoribosyldiphosphate Amidotransferase (EC 2.4.2.14), encoded by purF [BQ2657_RS10420].
- ATP + Glycine + 5-Phospho-beta-D-ribosylamine → ADP + N1-(5-Phospho-D-ribosyl)glycinamide + H+ + phosphate in the cytosol. phosphoribosylglycinamide synthetase (EC 6.3.4.13), encoded by purD [BQ2657_RS10400].
- 10-Formyltetrahydrofolate + N1-(5-Phospho-D-ribosyl)glycinamide → N2-Formyl-N1-(5-phospho-D-ribosyl)glycinamide + H+ + 5,6,7,8-Tetrahydrofolate in the cytosol. phosphoribosylglycinamide formyltransferase, irreversible (EC 2.1.2.2), encoded by purN [BQ2657_RS10410].
- ATP + N2-Formyl-N1-(5-phospho-D-ribosyl)glycinamide + L-glutamine + H2O → ADP + 2-(Formamido)-N1-(5-phospho-D-ribosyl)acetamidine + L-glutamate + H+ + phosphate in the cytosol. Phosphoribosylformylglycinamidine Synthase (EC 6.3.5.3), encoded by BQ2657_RS10200 and BQ2657_RS10200.
- ATP + 2-(Formamido)-N1-(5-phospho-D-ribosyl)acetamidine → ADP + 5-amino-1-(5-phospho-D-ribosyl)imidazole + 2 H+ + phosphate in the cytosol. phosphoribosylaminoimidazole synthase (EC 6.3.3.1), encoded by purM [BQ2657_RS10415].
- 5-amino-1-(5-phospho-D-ribosyl)imidazole-4-carboxylate + L-aspartate + ATP → (S)-2-[5-Amino-1-(5-phospho-D-ribosyl)imidazole-4-carboxamido]succinate + ADP + H+ + phosphate in the cytosol. phosphoribosylaminoimidazolesuccinocarboxamide synthase (EC 6.3.2.6), encoded by BQ2657_RS10845.

Subsystem: Purine synthesis